A KEGG organism pathway
Organism: Shewanella oncorhynchi (Prokaryotes > Bacteria > other Gammaproteobacteria > Shewanella)
Genes are placed on KEGG's reference pathway by orthology. The organism may not use every step.

## Reactions
* 3-Chloro-2-methyldienelactone => 3-Chloro-2-methylmaleylacetate. 3-Chloro-2-methyldienelactone + H2O <=> 3-Chloro-2-methylmaleylacetate (R09220, EC 3.1.1.45). Catalysed by carboxymethylenebutenolidase: RA178_04650, RA178_17690.
* 2-Chloro-5-methyl-cis-dienelactone => 2-Chloro-5-methylmaleylacetate. 2-Chloro-5-methyl-cis-dienelactone + H2O <=> 2-Chloro-5-methylmaleylacetate (R09222, EC 3.1.1.45). Catalysed by carboxymethylenebutenolidase: RA178_04650, RA178_17690.

Name of this pathway: Toluene degradation - Shewanella oncorhynchi
KEGG pathway sog00623
Class: Metabolism > Xenobiotics biodegradation and metabolism
